S-adenosyl-L-methionine biosynthesis in Litoreibacter halocynthiae

Class: Amino-acid biosynthesis. Proteins placed by automatic annotation (unreviewed entries).

Sub-pathway: S-adenosyl-L-methionine from L-methionine
Step 1 of 1: methionine adenosyltransferase (EC 2.5.1.6). Genes: metK (BDE40_3006, A0A4R7LEZ1)
  L-methionine + ATP + H2O = S-adenosyl-L-methionine + phosphate + diphosphate [RHEA:21080]
